(R)-pantothenate biosynthesis in Marivita geojedonensis

Class: Cofactor biosynthesis. Proteins placed by automatic annotation (unreviewed entries).

Sub-pathway: (R)-pantoate from 3-methyl-2-oxobutanoate
Step 1 of 2: 3-methyl-2-oxobutanoate hydroxymethyltransferase (EC 2.1.2.11). Genes: panB (MGEO_01485, A0A1X4NQS9)
  (6R)-5,10-methylene-5,6,7,8-tetrahydrofolate + 3-methyl-2-oxobutanoate + H2O = 2-dehydropantoate + (6S)-5,6,7,8-tetrahydrofolate [RHEA:11824]
Step 2 of 2: 2-dehydropantoate 2-reductase (EC 1.1.1.169). Genes: MGEO_19485 (A0A1X4NBC4), MGEO_17240 (A0A1X4NH43), MGEO_08885 (A0A1X4NLY3)
  (R)-pantoate + NADP(+) = 2-dehydropantoate + NADPH + H(+) [RHEA:16233]

Sub-pathway: (R)-pantothenate from (R)-pantoate and beta-alanine
Step 1 of 1: pantoate--beta-alanine ligase (AMP-forming) (EC 6.3.2.1). Genes: panC (MGEO_01480, A0A1X4NQV3)
  (R)-pantoate + beta-alanine + ATP = (R)-pantothenate + AMP + diphosphate + H(+) [RHEA:10912]
